One subsystem of EMBL GEMs Desulfotomaculum ferrireducens GSS09, a genome-scale metabolic model of Desulfotomaculum ferrireducens GSS09: 8 reactions and 16 genes.
The model file names no subsystems; reactions are grouped by the subsystem or pathway that their identifiers have in BiGG, VMH, KEGG or MetaCyc, so a group may be only a fragment of its pathway.

reaction | equation | compartment | EC | gene rule | PMID
Formate Dehydrogenase (menaquinone-8) (periplasm) 2 protons | 3 H+ [cytosol] + Menaquinone 8 [cytosol] + Formate [periplasm] => Menaquinol 8 [cytosol] + CO2 [periplasm] + 2 H+ [periplasm] | several | 1.2.2.1 | WP_077713305.1 and WP_077713307.1 and WP_077713506.1 and WP_077713895.1 | -
Quinon:iron(III) oxidoreductase | 2 Fe3+ [extracellular space] + Ubiquinol [cytosol] => 2 Fe2+ [extracellular space] + 2 H+ [extracellular space] + Ubiquinone [cytosol] | several | - | - | -
NADH dehydrogenase | 3 H+ [cytosol] + NADH [cytosol] + Ubiquinone [cytosol] => NAD+ [cytosol] + 2 H+ [extracellular space] + Ubiquinol [cytosol] | several | - | WP_077712684.1 or WP_077714036.1 or WP_077714044.1 | -
Ferredoxin NADH linked hydrogenase | 3 H+ + NADH + Ferredoxin (reduced form 4:2) => 2 H2 + NAD+ + Ferredoxin (oxidized form 4:2) | cytosol | - | (WP_077712682.1 and WP_077712683.1 and WP_077712684.1) or (WP_077714043.1 and WP_077714044.1 and WP_077714045.1) | -
Ferredoxin NADPH linked hydrogenase | 2 H2 + NADP+ + Ferredoxin (oxidized form 4:2) <=> 3 H+ + NADPH + Ferredoxin (reduced form 4:2) | cytosol | - | WP_077712682.1 and WP_077712683.1 and WP_077712684.1 | -
NAD:FAD oxidoreductase | FADH2 + 2 NAD+ + Ferredoxin (reduced form 4:2) <=> FAD + 2 NADH + Ferredoxin (oxidized form 4:2) | cytosol | - | WP_077713785.1 and WP_077715534.1 | -
Rubredoxin oxidoreductase | NADH + 2 Rubredoxin oxidized => H+ + NAD+ + 2 Rubredoxin reduced | cytosol | - | (WP_077715249.1 and WP_077715516.1) or (WP_077715267.1 and WP_077715516.1) | -
Rubredoxin oxygen reductase | 4 H+ + O2 + 4 Rubredoxin reduced => 2 H2O + 4 Rubredoxin oxidized | cytosol | - | - | -

Subsystem: Energy Metabolism